Purine nucleoside salvage in Aspergillus transmontanensis

Class: Purine metabolism. Proteins placed by automatic annotation (unreviewed entries).

Member: purine-nucleoside phosphorylase (EC 2.4.2.1). Genes: BDV41DRAFT_69392 (A0A5N6VEY1)
  a purine D-ribonucleoside + phosphate = a purine nucleobase + alpha-D-ribose 1-phosphate [RHEA:19805]
